A KEGG organism pathway
Organism: Acidaminococcus timonensis (Prokaryotes > Bacteria > other Bacillota > Acidaminococcus)
Genes are placed on KEGG's reference pathway by orthology. The organism may not use every step.
Only part of this genome's gene assignments is listed here.

## Reactions
  UDP-N-acetyl-alpha-D-glucosamine => UDP-3-O-(3-hydroxytetradecanoyl)-N-acetylglucosamine. (3R)-3-Hydroxytetradecanoyl-[acyl-carrier protein] + UDP-N-acetyl-alpha-D-glucosamine <=> Acyl-carrier protein + UDP-3-O-(3-hydroxytetradecanoyl)-N-acetylglucosamine (R04567, EC 2.3.1.129). Catalysed by UDP-N-acetylglucosamine acyltransferase: lpxA (ACFWTX_04095).
  UDP-2,3-bis(3-hydroxytetradecanoyl)glucosamine + Lipid X => Lipid A disaccharide. UDP-2,3-bis(3-hydroxytetradecanoyl)glucosamine + Lipid X <=> UDP + Lipid A disaccharide (R04606, EC 2.4.1.182). Catalysed by lipid-A-disaccharide synthase: lpxB (ACFWTX_04085).

The pathway described above: Lipopolysaccharide biosynthesis - Acidaminococcus timonensis
KEGG pathway atio00540
Class: Metabolism > Glycan biosynthesis and metabolism
